Organism: Parazoarcus communis TSPY31, genome GCF_003111645.1 (Betaproteobacteria); 3 of 3 orthologous groups of one pathway present.

- LipA, Lipoate synthase (COG0320; EC 2.8.1.8): CEW83_RS15260 (WP_108950096.1, 315 aa)
- LipB, Lipoate-protein ligase B (COG0321; EC 2.3.1.181): CEW83_RS15255 (WP_108950095.1, 216 aa)
- LplA, Lipoate-protein ligase A (COG0095; EC 6.3.1.20): CEW83_RS15425 (WP_108950125.1, 250 aa)

Pathway or system: Lipoate biosynthesis.
